Organism: Physcomitrium patens
Source: MapMan bin assignment (PLAZA 5.0)

Genes assigned to this bin (1):
- LOC112294467 (U11/U12 small nuclear ribonucleoprotein 48 kDa protein)

MapMan bin: RNA processing > pre-mRNA splicing > U12-type-intron-specific minor spliceosome > U11 small nuclear ribonucleoprotein particle (snRNP) > protein factor (U11-48K)
Identifier: 16.2.4.1.2
Parent bin: RNA processing > pre-mRNA splicing > U12-type-intron-specific minor spliceosome > U11 small nuclear ribonucleoprotein particle (snRNP)
